RNA polymerase in Actinocatenispora sera NBRC 101916

Genome GCF_018324685.1 (Actinomycetota); 8 of 16 orthologous groups present.

- RpoA, DNA-directed RNA polymerase, alpha subunit/40 kD subunit (COG0202): Asera_RS10645 (WP_030446788.1, 340 aa)
- RpoB, DNA-directed RNA polymerase, beta subunit/140 kD subunit (COG0085): Asera_RS10455 (WP_030446752.1, 1142 aa)
- RpoC, DNA-directed RNA polymerase, beta' subunit/160 kD subunit (COG0086): Asera_RS10460 (WP_030446753.1, 1296 aa)
- RpoD, DNA-directed RNA polymerase, sigma subunit (sigma70/sigma32) (COG0568): Asera_RS17380 (WP_030448269.1, 543 aa), Asera_RS19305 (WP_030448027.1, 313 aa), Asera_RS19760 (WP_051801783.1, 323 aa), Asera_RS19820 (WP_244843950.1, 413 aa), Asera_RS30960 (WP_051802441.1, 330 aa)
- RpoE, DNA-directed RNA polymerase specialized sigma subunit, sigma24 family (COG1595): Asera_RS01005 (WP_051801842.1, 197 aa), Asera_RS01945 (WP_244843693.1, 285 aa), Asera_RS02060 (WP_030448833.1, 300 aa), Asera_RS02355 (WP_030446841.1, 169 aa), Asera_RS03540 (WP_030449443.1, 193 aa), Asera_RS03685 (WP_030449702.1, 284 aa), Asera_RS04050 (WP_030448334.1, 312 aa), Asera_RS04070 (WP_035297921.1, 381 aa), Asera_RS04585 (WP_157035136.1, 161 aa), Asera_RS05370 (WP_030445222.1, 173 aa), Asera_RS05690 (WP_051801981.1, 206 aa), Asera_RS05820 (WP_030445305.1, 175 aa), Asera_RS06490 (WP_030445430.1, 168 aa), Asera_RS06990 (WP_030445528.1, 319 aa), Asera_RS08575 (WP_030449052.1, 298 aa), Asera_RS09340 (WP_030446550.1, 306 aa), Asera_RS10925 (WP_030449264.1, 194 aa), Asera_RS11920 (WP_030445886.1, 222 aa), Asera_RS12620 (WP_030445751.1, 187 aa), Asera_RS12625 (WP_030445750.1, 298 aa), Asera_RS12810 (WP_051802095.1, 217 aa), Asera_RS12985 (WP_030445677.1, 202 aa), Asera_RS13405 (WP_030449538.1, 310 aa), Asera_RS13615 (WP_157035180.1, 212 aa), Asera_RS15270 (WP_280529765.1, 244 aa), Asera_RS15560 (WP_030448689.1, 318 aa), Asera_RS16275 (WP_280529733.1, 294 aa), Asera_RS17405 (WP_030448264.1, 206 aa), Asera_RS19715 (WP_051801785.1, 171 aa), Asera_RS20540 (WP_030444592.1, 292 aa), Asera_RS21100 (WP_030446235.1, 298 aa), Asera_RS21310 (WP_030446194.1, 171 aa), Asera_RS21805 (WP_030446098.1, 296 aa), Asera_RS22445 (WP_030445959.1, 157 aa), Asera_RS23080 (WP_030447284.1, 222 aa), Asera_RS23825 (WP_030447431.1, 168 aa), Asera_RS27175 (WP_244844042.1, 172 aa), Asera_RS27660 (WP_030444258.1, 313 aa), Asera_RS27700 (WP_030444250.1, 172 aa), Asera_RS28490 (WP_035295053.1, 317 aa), Asera_RS28710 (WP_030444053.1, 304 aa), Asera_RS31530 (WP_244844106.1, 301 aa), Asera_RS31730 (WP_030447269.1, 176 aa), Asera_RS32300 (WP_030449412.1, 331 aa), Asera_RS32770 (WP_084131012.1, 173 aa), Asera_RS32870 (WP_030449987.1, 164 aa), Asera_RS33050 (WP_051802117.1, 894 aa)
- RpoZ, DNA-directed RNA polymerase, subunit K/omega (COG1758): Asera_RS23255 (WP_030447318.1, 88 aa)
- FliA, DNA-directed RNA polymerase specialized sigma subunit (COG1191): Asera_RS00110 (WP_051801910.1, 272 aa), Asera_RS03670 (WP_084132745.1, 278 aa), Asera_RS03920 (WP_212804509.1, 274 aa), Asera_RS22095 (WP_212804701.1, 306 aa), Asera_RS22490 (WP_212804706.1, 286 aa), Asera_RS28885 (WP_051801390.1, 274 aa), Asera_RS31255 (WP_169745859.1, 285 aa)
- RPC10, DNA-directed RNA polymerase, subunit RPC12/RpoP, contains C4-type Zn-finger (COG1996): Asera_RS26765 (WP_030444433.1, 362 aa)
Not found in this genome: RpoE (COG3343), RpoEps (COG5503), RpoF (COG1460), RpoN (COG1508), RPB5 (COG2012), RPB7 (COG1095), RPB9 (COG1594), RPB11 (COG1761)
